# Mycolic acid biosynthesis - Methylogaea oryzae
KEGG pathway moz00074
Organism: Methylogaea oryzae (Prokaryotes > Bacteria > other Gammaproteobacteria > Methylogaea)
Genes are placed on KEGG's reference pathway by orthology. The organism may not use every step.
Only part of this genome's gene assignments is listed here.
Class: Metabolism > Lipid metabolism

## Reactions
  Malonyl-CoA + Acyl-carrier protein => Malonyl-[acyl-carrier protein]. Malonyl-CoA + Acyl-carrier protein <=> CoA + Malonyl-[acyl-carrier protein] (R01626, EC 2.3.1.39). Catalysed by [acyl-carrier-protein] S-malonyltransferase: fabD (MoryE10_05910).
